Organism: Bos taurus

Inferred computationally, by protein orthology, from the curated human pathway; names of forms and residue numbers follow that pathway's proteins.

Steps (the source gives no order):

Reaction 1: RHOT2 hydrolyzes GTP
H2O [cytosol] + RHOT2:GTP [mitochondrial outer membrane] → Pi [cytosol] + RHOT2:GDP [mitochondrial outer membrane]
Catalyst: RHOT2:GTP [mitochondrial outer membrane], GTPase activity (EC 3.6.5.-)
Where:
  RHOT2:GTP = complex of RHOT2, GTP
  RHOT2:GDP = complex of RHOT2, GDP
Evidence (PubMed): 30513825

Reaction 2: RHOT2 binds effectors at the mitochondrial outer membrane
RHOT2:GTP [mitochondrial outer membrane] + RHOT2 effectors [cytosol] → RHOT2:GTP:RHOT2 effectors [mitochondrial outer membrane]
Where:
  RHOT2 effectors = any of MFN1, MFN2, MYO19, TRAK1, TRAK2
  RHOT2:GTP:RHOT2 effectors = complex of RHOT2:GTP, RHOT2 effectors
Evidence (PubMed): 16630562, 29694881, 30111583, 31479585

Members (6): MFN1, MFN2, MYO19, RHOT2, TRAK1, TRAK2

Name of the pathway: RHOT2 GTPase cycle
Reactome R-BTA-9013419

Parent pathway: Miro GTPase Cycle

Evidence (PubMed): 26707701, 30513825, 31894645